A KEGG organism pathway
Organism: Pseudoalteromonas marina (Prokaryotes > Bacteria > other Gammaproteobacteria > Pseudoalteromonas)
Projected from a reference pathway through KEGG orthologs, so not all of it need apply to this organism.

Reaction sequence 1
1. beta-D-Glucose 6-phosphate => D-Glucono-1,5-lactone 6-phosphate. beta-D-Glucose 6-phosphate + NADP+ <=> D-Glucono-1,5-lactone 6-phosphate + NADPH + H+ (R02736, EC 1.1.1.363, 1.1.1.49). Catalysed by glucose-6-phosphate 1-dehydrogenase: zwf (CPA52_10110). Alternatively: beta-D-Glucose 6-phosphate + NAD+ <=> D-Glucono-1,5-lactone 6-phosphate + NADH + H+ (R10907, EC 1.1.1.363). Catalysed by glucose-6-phosphate 1-dehydrogenase: zwf.
2. D-Glucono-1,5-lactone 6-phosphate => 6-Phospho-D-gluconate. D-Glucono-1,5-lactone 6-phosphate + H2O <=> 6-Phospho-D-gluconate (R02035, EC 3.1.1.31). Catalysed by 6-phosphogluconolactonase: pgl (CPA52_10105).
3. 6-Phospho-D-gluconate => D-Ribulose 5-phosphate. 6-Phospho-D-gluconate + NADP+ <=> D-Ribulose 5-phosphate + CO2 + NADPH + H+ (R01528, EC 1.1.1.44). Catalysed by 6-phosphogluconate dehydrogenase: CPA52_07550. Alternatively: 6-Phospho-D-gluconate + NAD+ <=> D-Ribulose 5-phosphate + CO2 + NADH + H+ (R10221, EC 1.1.1.343). Catalysed by 6-phosphogluconate dehydrogenase: CPA52_07550.
4. D-Ribulose 5-phosphate <=> D-Xylulose 5-phosphate (R01529, EC 5.1.3.1). Catalysed by ribulose-phosphate 3-epimerase: CPA52_14305.
5. From the product of step 3: D-Ribulose 5-phosphate <=> D-Ribose 5-phosphate. D-Ribose 5-phosphate <=> D-Ribulose 5-phosphate (R01056, EC 5.3.1.6). Catalysed by ribose 5-phosphate isomerase A: CPA52_12380.
6. D-Ribose 5-phosphate + D-Xylulose 5-phosphate <=> Sedoheptulose 7-phosphate + D-Glyceraldehyde 3-phosphate. Sedoheptulose 7-phosphate + D-Glyceraldehyde 3-phosphate <=> D-Ribose 5-phosphate + D-Xylulose 5-phosphate (R01641, EC 2.2.1.1). Catalysed by transketolase: tkt (CPA52_12360).
7. Sedoheptulose 7-phosphate + D-Glyceraldehyde 3-phosphate <=> D-Erythrose 4-phosphate + D-Fructose 6-phosphate (R08575, EC 2.2.1.2). Catalysed by transaldolase: tal (CPA52_02680).
8. D-Erythrose 4-phosphate + D-Xylulose 5-phosphate <=> D-Fructose 6-phosphate + D-Glyceraldehyde 3-phosphate. D-Fructose 6-phosphate + D-Glyceraldehyde 3-phosphate <=> D-Erythrose 4-phosphate + D-Xylulose 5-phosphate (R01067, EC 2.2.1.1). Catalysed by transketolase: tkt.
9. D-Fructose 6-phosphate <=> alpha-D-Glucose 6-phosphate. alpha-D-Glucose 6-phosphate <=> D-Fructose 6-phosphate (R13199, EC 5.3.1.9). Catalysed by glucose-6-phosphate isomerase: CPA52_10115.
10. alpha-D-Glucose 6-phosphate <=> beta-D-Glucose 6-phosphate (R02739, EC 5.3.1.9). Catalysed by glucose-6-phosphate isomerase: CPA52_10115.

Reaction sequence 2
1. beta-D-Glucose 6-phosphate => D-Glucono-1,5-lactone 6-phosphate. Reaction R02736 (zwf), as in step 1 of reaction sequence 1.
2. D-Glucono-1,5-lactone 6-phosphate => 6-Phospho-D-gluconate. Reaction R02035 (pgl), as in step 2 of reaction sequence 1.
3. 6-Phospho-D-gluconate => 2-Dehydro-3-deoxy-6-phospho-D-gluconate. 6-Phospho-D-gluconate <=> 2-Dehydro-3-deoxy-6-phospho-D-gluconate + H2O (R02036, EC 4.2.1.12). Catalysed by phosphogluconate dehydratase: CPA52_07335.
4. 2-Dehydro-3-deoxy-6-phospho-D-gluconate <=> D-Glyceraldehyde 3-phosphate + Pyruvate (R05605, EC 4.1.2.14). Catalysed by 2-dehydro-3-deoxyphosphogluconate aldolase / (4S)-4-hydroxy-2-oxoglutarate aldolase: CPA52_07095, CPA52_07340, CPA52_10480.

Further reactions
  D-Fructose 1,6-bisphosphate <=> D-Glyceraldehyde 3-phosphate. D-Fructose 1,6-bisphosphate <=> Glycerone phosphate + D-Glyceraldehyde 3-phosphate (R01068, EC 4.1.2.13). Catalysed by fructose-bisphosphate aldolase, class II: CPA52_10475, CPA52_12735.
  D-Ribose 5-phosphate <=> 5-Phospho-alpha-D-ribose 1-diphosphate. ATP + D-Ribose 5-phosphate <=> AMP + 5-Phospho-alpha-D-ribose 1-diphosphate (R01049, EC 2.7.6.1). Catalysed by ribose-phosphate pyrophosphokinase: CPA52_10760.
  2-Dehydro-3-deoxy-D-gluconate => 2-Dehydro-3-deoxy-6-phospho-D-gluconate. ATP + 2-Dehydro-3-deoxy-D-gluconate <=> ADP + 2-Dehydro-3-deoxy-6-phospho-D-gluconate (R01541, EC 2.7.1.45). Catalysed by 2-dehydro-3-deoxygluconokinase: CPA52_10485.
  D-Fructose 1,6-bisphosphate => D-Fructose 6-phosphate. D-Fructose 1,6-bisphosphate + H2O <=> D-Fructose 6-phosphate + Orthophosphate (R00762, EC 3.1.3.11). Catalysed by fructose-1,6-bisphosphatase I: CPA52_10470, CPA52_13765.
  alpha-D-Glucose 6-phosphate <=> beta-D-Fructose 6-phosphate (R02740, EC 5.3.1.9). Catalysed by glucose-6-phosphate isomerase: CPA52_10115.
  alpha-D-Ribose 1-phosphate <=> D-Ribose 5-phosphate (R01057, EC 5.4.2.2). Catalysed by phosphoglucomutase: CPA52_08640.
  2-Deoxy-D-ribose 5-phosphate <=> D-Glyceraldehyde 3-phosphate. 2-Deoxy-D-ribose 5-phosphate <=> D-Glyceraldehyde 3-phosphate + Acetaldehyde (R01066, EC 4.1.2.4). Catalysed by deoxyribose-phosphate aldolase: deoC (CPA52_01310).

The pathway described above: Pentose phosphate pathway - Pseudoalteromonas marina
KEGG pathway pmaa00030
Class: Metabolism > Carbohydrate metabolism

Modules complete in this genome
  Pentose phosphate pathway (Pentose phosphate cycle) (M00004)
  PRPP biosynthesis, ribose-5P => PRPP (M00005)
  Pentose phosphate pathway, oxidative phase, glucose-6P => ribulose-5P (M00006)
  Pentose phosphate pathway, non-oxidative phase, fructose-6P => ribose-5P (M00007)
  Entner-Doudoroff pathway, glucose-6P => glyceraldehyde-3P + pyruvate (M00008)
